Polypeptide chain elongation in Actinoplanes campanulatus

Class: Protein biosynthesis. Proteins placed by automatic annotation (unreviewed entries).

Other members. Genes: efp (FHR83_000016, A0A7W5FBM3)
